Organism: Bacillus velezensis FZB42. Proteins placed by automatic annotation (unreviewed entries).

Sub-pathway: phosphatidylethanolamine from CDP-diacylglycerol
Step 2 of 2: phosphatidylserine decarboxylase (EC 4.1.1.65). Genes: psd (RBAM_002720, A7Z0Z5)
  a 1,2-diacyl-sn-glycero-3-phospho-L-serine + H(+) = a 1,2-diacyl-sn-glycero-3-phosphoethanolamine + CO2 [RHEA:20828]

Pathway: phosphatidylethanolamine biosynthesis (phospholipid metabolism) in Bacillus velezensis FZB42.
